Organism: Hordeum vulgare
Source: MapMan bin assignment (PLAZA 5.0)

Genes assigned to this bin (1):
- Horvu_MOREX_5H01G240700

MapMan bin: Protein biosynthesis > ribosome biogenesis > small ribosomal subunit (SSU) > SSU processome > pre-40S ribosomal subunit nuclear assembly > MPP10 module > assembly factor (Mpp10)
Identifier: 17.1.3.2.1.1.3
Parent bin: Protein biosynthesis > ribosome biogenesis > small ribosomal subunit (SSU) > SSU processome > pre-40S ribosomal subunit nuclear assembly > MPP10 module
